Pathway: Sulfur relay system - Macadamia integrifolia (macadamia nut)
KEGG pathway ming04122
Organism: Macadamia integrifolia (macadamia nut) (Eukaryotes > Plants > Eudicots > Protea family)
Genes are placed on KEGG's reference pathway by orthology. The organism may not use every step.
Class: Genetic Information Processing > Folding, sorting and degradation

Interactions and regulation (reference wiring, genes placed by orthology)
  Key: -> activation, -| inhibition, => induced expression, =| repressed expression, --- binding, -+- dissociation, ..> indirect effect, -/- lost interaction, ... state change.
  122073189 [iscS]/122088884 [iscS] -> 122060208 [TST]/122093747 [TST]
  122060208 [TST]/122093747 [TST] -> 122058932 [MOCS3]
  122089962 [CTU1] -> 122093754 [CTU2]
  122073189 [iscS]/122088884 [iscS] -> 122058932 [MOCS3]
  122076005 [URM1]/122082370 [URM1] -> 122058932 [MOCS3]
  122083758 [MOCS2B] --- 122058932 [MOCS3]; 122071241 [MOCS2A]

Genes
  122073189: cysteine desulfurase, mitochondrial-like [K04487; EC 2.8.1.7]
  122088884: cysteine desulfurase, mitochondrial-like [K04487; EC 2.8.1.7]
  122060208: thiosulfate/3-mercaptopyruvate sulfurtransferase 2-like isoform X1 [K01011; EC 2.8.1.1, 2.8.1.2]
  122093747: thiosulfate/3-mercaptopyruvate sulfurtransferase 1, mitochondrial-like [K01011; EC 2.8.1.1, 2.8.1.2]
  122076005: ubiquitin-related modifier 1 homolog 1 [K12161]
  122082370: ubiquitin-related modifier 1 homolog 2-like [K12161]
  122058932: adenylyltransferase and sulfurtransferase MOCS3 [K11996; EC 2.7.7.80, 2.8.1.11]
  122089962: cytoplasmic tRNA 2-thiolation protein 1 [K14168; EC 2.7.7.-]
  122093754: cytoplasmic tRNA 2-thiolation protein 2 [K14169]
  122071241: molybdopterin synthase sulfur carrier subunit [K21232]
  122083758: molybdopterin synthase catalytic subunit [K03635; EC 2.8.1.12]
  122077441: GTP 3',8-cyclase, mitochondrial isoform X1 [K03639; EC 4.1.99.22]
  122060516: cyclic pyranopterin monophosphate synthase, mitochondrial-like [K03637; EC 4.6.1.17]
  122068052: cyclic pyranopterin monophosphate synthase, mitochondrial [K03637; EC 4.6.1.17]
